Organism: Sinimarinibacterium flocculans. Proteins placed by automatic annotation (unreviewed entries).

Member: glycerol-3-phosphate dehydrogenase [NAD(P)(+)] (EC 1.1.1.94); glycerol-3-phosphate dehydrogenase (NAD(+)) (EC 1.1.1.8). Genes: gpsA (C8D93_102311, A0A318EED9)
  sn-glycerol 3-phosphate + NAD(+) = dihydroxyacetone phosphate + NADH + H(+) [RHEA:11092]
  sn-glycerol 3-phosphate + NADP(+) = dihydroxyacetone phosphate + NADPH + H(+) [RHEA:11096]

Pathway: glycerophospholipid metabolism (membrane lipid metabolism) in Sinimarinibacterium flocculans.
